Carbohydrate-active enzymes of one genome, by CAZy family (locus or protein name [GenBank protein]).
Glycoside Hydrolases (GH) in 62 proteins; GlycosylTransferases (GT) in 44 proteins; Polysaccharide Lyases (PL) in 2 proteins; Carbohydrate Esterases (CE) in 4 proteins; Carbohydrate-Binding Modules (CBM) in 12 proteins

GH1
  CNQ75_14825 [ATW55676.1]
  CNQ75_21605 [ATW56885.1]
  CNQ75_01245 [ATW53275.1]
GH2
  CNQ75_16780 (LacZ) [ATW56025.1]
  CNQ75_18405 [ATW56308.1]
GH3
  CNQ75_05290 [ATW53994.1]
  CNQ75_11730 [ATW55133.1]
GH4
  CNQ75_23965 [ATW57291.1]
  CNQ75_13890 [ATW55520.1]
  CNQ75_11025 [ATW55010.1]
GH8
  CNQ75_20890 [ATW56758.1]
GH13
  CNQ75_06395 [ATW54187.1]
  CNQ75_21115 [ATW56796.1]
  CNQ75_08840 [ATW54617.1]
  CNQ75_09605 (TreY) [ATW54748.1]
  CNQ75_24720 (TreC) [ATW57418.1]
GH18+CBM5
  CNQ75_17470 [ATW56150.1]
GH19
  CNQ75_09655 (fragment) [ATW57583.1]
GH19+CBM73
  CNQ75_16460 [ATW55967.1]
GH23
  CNQ75_17630 [ATW56177.1]
  CNQ75_00905 [ATW53215.1]
  CNQ75_03235 [ATW53623.1]
  CNQ75_02245 [ATW53455.1]
  CNQ75_08015 [ATW54477.1]
GH23+CBM50+CBM50
  CNQ75_16335 [ATW55948.1]
GH24
  CNQ75_20820 (fragment) [ATW56745.1]
  CNQ75_04860 [ATW53921.1]
  CNQ75_07275 (fragment) [ATW57557.1]
GH31
  CNQ75_13560 [ATW55458.1]
  CNQ75_21500 [ATW56871.1]
  CNQ75_22690 [ATW57066.1]
GH33
  CNQ75_04910 [ATW53927.1]
  CNQ75_11405 [ATW55076.1]
GH37
  CNQ75_20810 (TreF) [ATW56743.1]
  CNQ75_08030 (TreA) [ATW54480.1]
GH43
  CNQ75_16850 [ATW56039.1]
GH65
  CNQ75_08875 [ATW57576.1]
GH73
  CNQ75_09775 [ATW54777.1]
  CNQ75_11865 (FlgJ) [ATW55159.1]
  CNQ75_21110 [ATW56795.1]
GH77
  CNQ75_20385 [ATW56665.1]
GH102
  CNQ75_01630 [ATW53343.1]
GH103
  CNQ75_02470 [ATW53500.1]
GH105
  CNQ75_06940 [ATW54288.1]
  CNQ75_00095 [ATW53078.1]
  CNQ75_08130 [ATW54500.1]
GH108
  CNQ75_17480 [ATW56152.1]
  CNQ75_07300 [ATW54350.1]
GH154
  CNQ75_08145 [ATW54503.1]
  CNQ75_00090 [ATW53077.1]
GH186
  CNQ75_12035 (MdoG) [ATW57595.1]
  CNQ75_09230 (MdoD) [ATW54683.1]
GHnc
  CNQ75_18120 [ATW56260.1]
  CNQ75_18055 [ATW56248.1]
  CNQ75_25145 [ATW57484.1]
  CNQ75_21695 [ATW57674.1]
  CNQ75_11780 [ATW55142.1]
GT1
  CNQ75_02785 [ATW53552.1]
GT2
  CNQ75_14110 [ATW55551.1]
  CNQ75_14130 [ATW55555.1]
  CNQ75_05675 [ATW54066.1]
  CNQ75_04630 [ATW53877.1]
  CNQ75_20900 (BcsA) [ATW56760.1]
  CNQ75_21290 [ATW56831.1]
  CNQ75_05540 [ATW54039.1]
  CNQ75_05560 (WcaE) [ATW54043.1]
  CNQ75_12030 [ATW55190.1]
  CNQ75_11540 [ATW55100.1]
GT4
  CNQ75_21365 [ATW56846.1]
  CNQ75_21325 [ATW56838.1]
  CNQ75_21350 [ATW56843.1]
  CNQ75_05615 (WcaL) [ATW54054.1]
  CNQ75_05585 (WcaI) [ATW54048.1]
  CNQ75_14125 [ATW55554.1]
  CNQ75_05550 (WcaC) [ATW54041.1]
  CNQ75_07230 [ATW54342.1]
GT5
  CNQ75_20425 [ATW56673.1]
GT8
  CNQ75_21345 [ATW56842.1]
  CNQ75_21340 [ATW56841.1]
GT9
  CNQ75_21370 [ATW56847.1]
  CNQ75_21315 [ATW56836.1]
  CNQ75_21310 [ATW56835.1]
GT19
  CNQ75_16480 [ATW55971.1]
GT20
  CNQ75_06850 [ATW54270.1]
GT26
  CNQ75_22295 [ATW57002.1]
GT28
  CNQ75_16970 (MurG) [ATW56061.1]
GT30
  CNQ75_21375 [ATW56848.1]
GT35
  CNQ75_20420 [ATW56672.1]
  CNQ75_20390 [ATW56666.1]
GT51
  CNQ75_16650 (MrcB) [ATW56003.1]
  CNQ75_03410 [ATW53657.1]
  CNQ75_20280 [ATW56646.1]
  CNQ75_19410 [ATW56490.1]
GT56
  CNQ75_22285 [ATW57000.1]
GT73
  CNQ75_21330 [ATW56839.1]
GT83
  CNQ75_04615 [ATW53874.1]
GT119
  CNQ75_16975 [ATW56062.1]
  CNQ75_14495 [ATW55615.1]
GT120
  CNQ75_22290 [ATW57001.1]
GT121
  CNQ75_21320 [ATW56837.1]
GT122
  CNQ75_05670 [ATW54065.1]
PL8
  CNQ75_14895 [ATW55688.1]
  CNQ75_00080 [ATW53075.1]
CE8
  CNQ75_13810 [ATW55506.1]
CE9
  CNQ75_14320 [ATW55591.1]
  CNQ75_19090 (NagA) [ATW56431.1]
CE11
  CNQ75_16940 (LpxC) [ATW56055.1]
CBM34+GH13
  CNQ75_15565 [ATW55808.1]
CBM48+GH13
  CNQ75_20435 [ATW56675.1]
  CNQ75_09600 (TreZ) [ATW54747.1]
  CNQ75_09610 (GlgX) [ATW54749.1]
  CNQ75_20440 [ATW56676.1]
CBM50
  CNQ75_01955 [ATW53400.1]
  CNQ75_07035 [ATW54306.1]
  CNQ75_02675 [ATW53532.1]
  CNQ75_01315 [ATW53288.1]

The entry described above is Salmonella enterica subsp. diarizonae HZS154.